Organism: Neodrepanis coruscans. Proteins placed by automatic annotation (unreviewed entries).

Other members. Genes: Pmvk (NEOCOR_R00710, A0A7L2RUG1)

Pathway: isopentenyl diphosphate biosynthesis via mevalonate pathway (isoprenoid biosynthesis) in Neodrepanis coruscans.
